Lipoprotein biosynthesis (signal peptide cleavage) in Lichenicola cladoniae

Class: Protein modification. Proteins placed by automatic annotation (unreviewed entries).

Other members. Genes: lspA (HN018_17295, A0A6M8HTE9)
